Organism: Rattus norvegicus (translated from human by orthology)

Regulation collected from pathway and interaction resources:
1. A6J4J4 acts on [this gene product] [SPIKE; PMID 17525332]
2. Atr acts on [this gene product] [SPIKE; PMID 18077418]
3. Binding partners, no direction known: Ddx41 [HINT, IntAct, Lit-BM-17; PMID 33961781, 22365833]; Dhx8 [HINT, IntAct, Lit-BM-17; PMID 33961781, 36867703, 22365833]; Luc7l2 [HPRD, Lit-BM-17; PMID 16169070, 26186194]; Nos1ap [HINT, IntAct; PMID 33961781, 25814554]; Rnps1 [HINT, IntAct; PMID 17353931, 33961781]

Target: Nkap
Identifier: A0A0G2K4P5